LDL- influence on CD14 and TLR4
Organism: Sus scrofa. WikiPathways WP5272.
This pathway was inferred from Homo sapiens pathway WP5272.gpml (WP5272_r134931) with a 92.0% conversion rate.
Classified as: monocyte; phosphatidylinositol 3-kinase-Akt signaling pathway; Interleukin-10 signaling pathway; Interleukin mediated signaling pathway; phosphatidylinositol 3-kinase signaling pathway; signaling pathway; cytokine mediated signaling pathway; interleukin-1 family mediated signaling pathway

Electronegative LDL (LDL(-)) is a plasma LDL subfraction inducing induces cytokine release in monocytes by activating TLR4. The subsequent phosphorylation of p38 MAPK phosphorylation (which is higher compared to native LDL) through TLR4 and PI3k/Akt pathways activates NF-kB, AP-1 and CREB. These last three have a direct effect on four cytokines (IL1B, IL6, IL10 and MCP1), with bold black letters for the highest level of cytokine induction, gray letters for the lowest level and regular letter for the intermediate induction.

How the pathway is wired (the order is not curated; it follows the arrows of the diagram):
1. LDL- binds CD14
2. LDL- binds TLR4
3. CD14 stimulates TLR4
4. TLR4 stimulates (AKT, PI3K)
5. (AKT, PI3K) stimulates (MAPK14, MAPK13, MAPK12, MAPK11)
6. (MAPK14, MAPK13, MAPK12, MAPK11) modifies (MAPK14 {P}, MAPK12 {P}, MAPK13 {P}, MAPK11 {P})
7. (MAPK14 {P}, MAPK12 {P}, MAPK13 {P}, MAPK11 {P}) stimulates (CREB1, ATF4, CREB3, CREB5, CREB3L1, CREB3L2, CREB3L3, CREB3L4)
8. (MAPK14 {P}, MAPK12 {P}, MAPK13 {P}, MAPK11 {P}) stimulates AP-1
9. (CREB1, ATF4, CREB3, CREB5, CREB3L1, CREB3L2, CREB3L3, CREB3L4) -> (IL10, CCL2, IL6, IL1B) (transcription/translation)
10. AP-1 -> (IL6, IL1B, IL10, CCL2) (transcription/translation)
11. MAPK13 {P} stimulates NFKB1:RELA:NFKB2:RELB:REL complex
12. NFKB1:RELA:NFKB2:RELB:REL complex -> (IL10, IL6, CCL2, IL1B) (transcription/translation)
13. nucleus leads to Cytokine release

Members (23): MAPK14, MAPK12, MAPK13, MAPK11, NFKB1, CD14, CREB1, IL10, TLR4, CCL2, IL6, IL1B, ATF4, CREB3, CREB5, CREB3L1, CREB3L2, CREB3L3, CREB3L4, RELA, NFKB2, RELB, REL

Compounds: LDL- (CHEBI:192800)

Diagram labels: Extracellular matrix; Cytoplasm; Monocyte; NF-κB; CREBi measured in study [PMID:27235719]; Nucleus
Notes on components:
- MAPK14 {P}: P38 MAPK (14)
- MAPK12 {P}: P38 MAPK (12)
- MAPK13 {P}: P38 MAPK (13)
- MAPK11 {P}: P38 MAPK (11)
- LDL-: High content in Cer, Sph, NEFA
- AKT: aka Protein kinase B (PKB); Unknown if AKT1, AKT2, or AKT3 are meant in publication
- PI3K: Phosphoinositide 3-kinases (PI3Ks), also called phosphatidylinositol 3-kinases, is a family of genes / enzymes. The paper does not mention which specifically is involved
- AP-1: The structure of AP-1 is a heterodimer composed of proteins belonging to the c-Fos, c-Jun, ATF and JDP families; not specified in paper which one is meant.
- CCL2: AKA MCP1 (alias)
- CCL2: AKA MCP1(alias)
- MAPK14: P38 MAPK (14)
- MAPK13: P38 MAPK (13)
- MAPK12: P38 MAPK (12)
- MAPK11: P38 MAPK (11)
References:
- Montserrat Estruch et al. (2016) Inflammatory intracellular pathways activated by electronegative LDL in monocytes Biochim Biophys Acta .. PMID 27235719